A KEGG organism pathway
Organism: Thermaerobacillus caldiproteolyticus (Prokaryotes > Bacteria > Bacilli > Thermaerobacillus)
Genes are placed on KEGG's reference pathway by orthology. The organism may not use every step.

Genes:
ISX45_14295: undecaprenyl/decaprenyl-phosphate alpha-N-acetylglucosaminyl 1-phosphate transferase [K02851; EC 2.7.8.33, 2.7.8.35]

The pathway described above: O-Antigen repeat unit biosynthesis - Thermaerobacillus caldiproteolyticus
KEGG pathway acai00542
Class: Metabolism > Glycan biosynthesis and metabolism

O-antigen is a repetitive glycan polymer synthesized as the most variable part in the lipopolysaccharide (LPS) biosynthesis (map00541). Structural diversity of O-antigen repeat units results from genetic diversity as summarized here for completely sequenced Escherichia coli genomes, many of which are for pathogenic strains.
